(R)-pantothenate biosynthesis in Actinomadura kijaniata

Class: Cofactor biosynthesis. Proteins placed by automatic annotation (unreviewed entries).

Sub-pathway: (R)-pantoate from 3-methyl-2-oxobutanoate
Step 1 of 2: 3-methyl-2-oxobutanoate hydroxymethyltransferase (EC 2.1.2.11). Genes: panB (HNR61_007482, A0A7W3LX34)
  (6R)-5,10-methylene-5,6,7,8-tetrahydrofolate + 3-methyl-2-oxobutanoate + H2O = 2-dehydropantoate + (6S)-5,6,7,8-tetrahydrofolate [RHEA:11824]

Sub-pathway: beta-alanine from L-aspartate
Step 1 of 1: aspartate 1-decarboxylase (EC 4.1.1.11). Genes: panD (HNR61_005781, A0A7W3LTT7)
  L-aspartate + H(+) = beta-alanine + CO2 [RHEA:19497]

Sub-pathway: (R)-pantothenate from (R)-pantoate and beta-alanine
Step 1 of 1: pantoate--beta-alanine ligase (AMP-forming) (EC 6.3.2.1). Genes: panC (HNR61_005782, A0A7W3LTP7)
  (R)-pantoate + beta-alanine + ATP = (R)-pantothenate + AMP + diphosphate + H(+) [RHEA:10912]
